# RNA degradation - Anatilimnocola aggregata
KEGG pathway aagg03018
Organism: Anatilimnocola aggregata (Prokaryotes > Bacteria > Planctomycetota > Anatilimnocola)
Projected from a reference pathway through KEGG orthologs, so not all of it need apply to this organism.
Class: Genetic Information Processing > Folding, sorting and degradation

The correct processing, quality control and turnover of cellular RNA molecules are critical to many aspects in the expression of genetic information. In eukaryotes, two major pathways of mRNA decay exist and both pathways are initiated by poly(A) shortening of the mRNA. In the 5' to 3' pathway, this is followed by decapping which then permits the 5' to 3' exonucleolytic degradation of transcripts. In the 3' to 5' pathway, the exosome, a large multisubunit complex, plays a key role. The exosome exists in archaeal cells, too. In bacteria, endoribonuclease E, a key enzyme involved in RNA decay and processing, organizes a protein complex called degradosome. RNase E or R interacts with the phosphate-dependent exoribonuclease polynucleotide phosphorylase, DEAD-box helicases, and additional factors in the RNA-degrading complex.

## Genes
- rne (ETAA8_05490): Ribonuclease E [K08300; EC 3.1.26.12]
- eno_3 (ETAA8_29780): Enolase [K01689; EC 4.2.1.11]
- eno_4 (ETAA8_37440): Enolase [K01689; EC 4.2.1.11]
- pnp (ETAA8_52190): Polyribonucleotide nucleotidyltransferase [K00962; EC 2.7.7.8]
- rhlE (ETAA8_58670): ATP-dependent RNA helicase RhlE [K11927; EC 5.6.2.7]
- rnr (ETAA8_71120): Ribonuclease R [K12573; EC 3.1.13.1]
- cshA (ETAA8_56820): DEAD-box ATP-dependent RNA helicase CshA [K05592; EC 5.6.2.7]
- deaD (ETAA8_68240): ATP-dependent RNA helicase DeaD [K05592; EC 5.6.2.7]
- recQ_1 (ETAA8_20890): ATP-dependent DNA helicase RecQ [K03654; EC 5.6.2.4]
- recQ_2 (ETAA8_26340): ATP-dependent DNA helicase RecQ [K03654; EC 5.6.2.4]
- ETAA8_60710: hypothetical protein [K03628]
- ETAA8_62650: hypothetical protein [K03628]
- rny (ETAA8_04740): Ribonuclease Y [K18682; EC 3.1.-.-]
- dnaK_1 (ETAA8_22940): Chaperone protein DnaK [K04043]
- dnaK_4 (ETAA8_46990): Chaperone protein DnaK [K04043]
- dnaK_5 (ETAA8_66940): Chaperone protein DnaK [K04043]
- groL_1 (ETAA8_31120): 60 kDa chaperonin [K04077; EC 5.6.1.7]
- groL1_2 (ETAA8_47650): 60 kDa chaperonin 1 [K04077; EC 5.6.1.7]
- groL_2 (ETAA8_47670): 60 kDa chaperonin [K04077; EC 5.6.1.7]
- groL (ETAA8_58220): 60 kDa chaperonin [K04077; EC 5.6.1.7]
- ppk (ETAA8_38390): Polyphosphate kinase [K00937; EC 2.7.4.1]
- ETAA8_22360: Polyphosphate kinase 2 (PPK2) [K22468; EC 2.7.4.34]
- ETAA8_23020: Polyphosphate kinase 2 (PPK2) [K22468; EC 2.7.4.34]
- ETAA8_45000: tRNA nucleotidyltransferase/poly(A) polymerase [K00974; EC 2.7.7.72, 3.1.3.-, 3.1.4.-]
